Pathway: Phenylalanine, tyrosine and tryptophan biosynthesis - Parabacteroides goldsteinii
KEGG pathway pgol00400
Organism: Parabacteroides goldsteinii (Prokaryotes > Bacteria > Bacteroidota > Parabacteroides)
Projected from a reference pathway through KEGG orthologs, so not all of it need apply to this organism.
Class: Metabolism > Amino acid metabolism

Tryptophan biosynthesis, chorismate => tryptophan (module M00023, complete in this genome):
(1) Chorismate => Anthranilate. Chorismate + Ammonia <=> Anthranilate + Pyruvate + H2O (R00985, EC 4.1.3.27). Catalysed by anthranilate synthase component I: K6V26_04320; anthranilate synthase component II: K6V26_04315. Alternatively: Chorismate + L-Glutamine <=> Anthranilate + Pyruvate + L-Glutamate (R00986, EC 4.1.3.27). Catalysed by anthranilate synthase component I: K6V26_04320; anthranilate synthase component II: K6V26_04315.
(2) Anthranilate <=> N-(5-Phospho-D-ribosyl)anthranilate. N-(5-Phospho-D-ribosyl)anthranilate + Diphosphate <=> Anthranilate + 5-Phospho-alpha-D-ribose 1-diphosphate (R01073, EC 2.4.2.18). Catalysed by anthranilate phosphoribosyltransferase: trpD (K6V26_04310).
(3) N-(5-Phospho-D-ribosyl)anthranilate <=> 1-(2-Carboxyphenylamino)-1-deoxy-D-ribulose 5-phosphate (R03509, EC 5.3.1.24). Catalysed by phosphoribosylanthranilate isomerase: K6V26_04300.
(4) 1-(2-Carboxyphenylamino)-1-deoxy-D-ribulose 5-phosphate <=> Indoleglycerol phosphate. 1-(2-Carboxyphenylamino)-1-deoxy-D-ribulose 5-phosphate <=> Indoleglycerol phosphate + CO2 + H2O (R03508, EC 4.1.1.48). Catalysed by indole-3-glycerol phosphate synthase: trpC (K6V26_04305).
(5) Indoleglycerol phosphate <=> L-Tryptophan. L-Serine + Indoleglycerol phosphate <=> L-Tryptophan + D-Glyceraldehyde 3-phosphate + H2O (R02722, EC 4.2.1.20). Catalysed by tryptophan synthase alpha chain: trpA (K6V26_04295); tryptophan synthase beta chain: trpB (K6V26_04325); tryptophan synthase beta chain: K6V26_24875.

Shikimate pathway, phosphoenolpyruvate + erythrose-4P => chorismate (module M00022, partly present):
(1) Phosphoenolpyruvate + D-Erythrose 4-phosphate => 2-Dehydro-3-deoxy-D-arabino-heptonate 7-phosphate. Reaction R01826. No gene is listed for this step.
(2) 2-Dehydro-3-deoxy-D-arabino-heptonate 7-phosphate => 3-Dehydroquinate. 2-Dehydro-3-deoxy-D-arabino-heptonate 7-phosphate <=> 3-Dehydroquinate + Orthophosphate (R03083, EC 4.2.3.4). Catalysed by 3-dehydroquinate synthase: aroB (K6V26_25975).
(3) 3-Dehydroquinate <=> 3-Dehydroshikimate. 3-Dehydroquinate <=> 3-Dehydroshikimate + H2O (R03084, EC 4.2.1.10). Catalysed by 3-dehydroquinate dehydratase II: aroQ (K6V26_24755).
(4) 3-Dehydroshikimate <=> Shikimate. Reaction R02413. No gene is listed for this step.
(5) Shikimate => Shikimate 3-phosphate. ATP + Shikimate <=> ADP + Shikimate 3-phosphate (R02412, EC 2.7.1.71). Catalysed by shikimate kinase: K6V26_21275.
(6) Shikimate 3-phosphate <=> 5-O-(1-Carboxyvinyl)-3-phosphoshikimate. Phosphoenolpyruvate + Shikimate 3-phosphate <=> Orthophosphate + 5-O-(1-Carboxyvinyl)-3-phosphoshikimate (R03460, EC 2.5.1.19). Catalysed by 3-phosphoshikimate 1-carboxyvinyltransferase: K6V26_24145.
(7) 5-O-(1-Carboxyvinyl)-3-phosphoshikimate => Chorismate. 5-O-(1-Carboxyvinyl)-3-phosphoshikimate <=> Chorismate + Orthophosphate (R01714, EC 4.2.3.5). Catalysed by chorismate synthase: aroC (K6V26_16465).

Phenylalanine biosynthesis, chorismate => phenylpyruvate => phenylalanine (module M00024, partly present):
(1) Chorismate <=> Prephenate (R01715, EC 5.4.99.5). Catalysed by chorismate mutase: K6V26_13245.
(2) Prephenate => Phenylpyruvate. Prephenate <=> Phenylpyruvate + H2O + CO2 (R01373, EC 4.2.1.51). Catalysed by prephenate dehydratase: K6V26_13235.
(3) Phenylpyruvate <=> L-Phenylalanine. L-Phenylalanine + 2-Oxoglutarate <=> Phenylpyruvate + L-Glutamate (R00694, EC 2.6.1.1, 2.6.1.9). Catalysed by aspartate aminotransferase: K6V26_02470, K6V26_18975; histidinol-phosphate aminotransferase: hisC (K6V26_09950).

Further reactions:
* 3-(4-Hydroxyphenyl)pyruvate <=> L-Tyrosine. L-Tyrosine + 2-Oxoglutarate <=> 3-(4-Hydroxyphenyl)pyruvate + L-Glutamate (R00734, EC 2.6.1.1, 2.6.1.9). Catalysed by aspartate aminotransferase: K6V26_02470, K6V26_18975; histidinol-phosphate aminotransferase: hisC.
* L-Arogenate => L-Phenylalanine. L-Arogenate <=> L-Phenylalanine + H2O + CO2 (R00691, EC 4.2.1.51). Catalysed by prephenate dehydratase: K6V26_13235.
* Indoleglycerol phosphate <=> Indole. Indoleglycerol phosphate <=> Indole + D-Glyceraldehyde 3-phosphate (R02340, EC 4.2.1.20). Catalysed by tryptophan synthase alpha chain: trpA; tryptophan synthase beta chain: trpB; tryptophan synthase beta chain: K6V26_24875.
* Indole => L-Tryptophan. L-Serine + Indole <=> L-Tryptophan + H2O (R00674, EC 4.2.1.20). Catalysed by tryptophan synthase alpha chain: trpA; tryptophan synthase beta chain: trpB; tryptophan synthase beta chain: K6V26_24875.

Modules complete in this genome:
* Tryptophan biosynthesis, chorismate => tryptophan (M00023)
